FMN biosynthesis in Pterocles burchelli

Class: Cofactor biosynthesis. Proteins placed by automatic annotation (unreviewed entries).

Sub-pathway: FMN from riboflavin (ATP route)
Step 1 of 1: riboflavin kinase (EC 2.7.1.26). Genes: Rfk_0 (PTEBUR_R01005, A0A7K5YPJ5), Rfk_1 (PTEBUR_R07141, A0A7K5Z141)
  riboflavin + ATP = FMN + ADP + H(+) [RHEA:14357]
